A KEGG organism pathway
Organism: Peromyscus leucopus (white-footed mouse) (Eukaryotes > Animals > Mammals > Rodents)
Derived from the reference map by orthology, which does not show that the pathway is active here.

Interactions and regulation (reference wiring, genes placed by orthology):
- Gsk3b inhibits Ccnd1/Ccnd2/Ccnd3 by phosphorylation.
- The complex of Rbl1 + E2f4/E2f5 + Tfdp1/Tfdp2 represses expression of Myc.
- Myc inhibits Zbtb17.
- Zbtb17 induces expression of 114698354 [CDKN2B].
- 114698354 [CDKN2B] inhibits the complex of Cdk4/Cdk6 + Ccnd1/Ccnd2/Ccnd3.
- The complex of Cdk4/Cdk6 + Ccnd1/Ccnd2/Ccnd3 inhibits Rbl1/Rbl2 and Rb1 by phosphorylation.
- Rbl1/Rbl2 dissociates from the complex of Tfdp1/Tfdp2 + E2f4/E2f5.
- Rb1 dissociates from the complex of Tfdp1/Tfdp2 + E2f1/E2f2/E2f3.
- The complex of Tfdp1/Tfdp2 + E2f1/E2f2/E2f3 induces expression of Ccne2/Ccne1.
- The complex of Smad4 + Smad2/Smad3 induces expression of 114698354 [CDKN2B] and Cdkn1a.
- The complex of Smad4 + Smad2/Smad3 represses expression of Myc.
- Cdkn1a inhibits the complex of Cdk4/Cdk6 + Ccnd1/Ccnd2/Ccnd3, the complex of Cdk2 + Ccne2/Ccne1 and the complex of Cdk2 + Ccna1/Ccna2.
- The complex of Cdk2 + Ccne2/Ccne1 inhibits Cdkn1b/Cdkn1c and Rb1 by phosphorylation.
- Cdkn1b/Cdkn1c binds the complex of Cdk4/Cdk6 + Ccnd1/Ccnd2/Ccnd3.
- Cdkn1b/Cdkn1c inhibits the complex of Cdk2 + Ccna1/Ccna2.
- The complex of Cdk2 + Ccna1/Ccna2 inhibits Cdc6, Rb1, E2f1/E2f2/E2f3 and Fzr1 by phosphorylation.
- Tgfb1/Tgfb2/Tgfb3 indirectly activates Smad2/Smad3.
- The complex of Skp1 group (Skp1, Cul1, Rbx1, 114699340 [SKP1], 114707186 [RBX1]) + Skp2/114681382 [SKP2] inhibits Cdkn1b/Cdkn1c and Cdkn1a by ubiquitination.
- 114698355 [CDKN2A] inhibits Mdm2.
- Mdm2 inhibits Rb1 and Tp53.
- Tp53 induces expression of Cdkn1a, Gadd45b/Gadd45g/Gadd45a and Sfn.
- Gadd45b/Gadd45g/Gadd45a activates Pcna.
- Gadd45b/Gadd45g/Gadd45a inhibits Ccnb1/Ccnb2/Ccnb3.
- Pcna inhibits the complex of Cdk4/Cdk6 + Ccnd1/Ccnd2/Ccnd3.
- Sfn inhibits Ccnb1/Ccnb2/Ccnb3.
- Ep300/Crebbp activates Tp53.
- Prkdc activates Tp53 by phosphorylation.
- Atm/Atr activates Tp53 and Chek1/114685972 [CHEK2] by phosphorylation.
- Chek1/114685972 [CHEK2] activates Tp53 by phosphorylation.
- Chek1/114685972 [CHEK2] inhibits Cdc25a and Cdc25b/Cdc25c by phosphorylation.
- Cdc25a activates Cdk4/Cdk6, Cdk2 and Cdk1 by dephosphorylation.
- Cdc25b/Cdc25c activates Cdk1 by dephosphorylation.
- Ttk/114682397 [TTK] activates Mad1l1 by phosphorylation.
- Mad1l1 activates Mad2l1/Mad2l2.
- 114698355 [CDKN2A] inhibits the complex of Cdk4/Cdk6 + Ccnd1/Ccnd2/Ccnd3.
- Cdkn2c inhibits the complex of Cdk4/Cdk6 + Ccnd1/Ccnd2/Ccnd3.
- Cdkn2d inhibits the complex of Cdk4/Cdk6 + Ccnd1/Ccnd2/Ccnd3.
- Bub1 binds Bub3.
- Ywhab group (Ywhab, Ywhaq, Ywhaz, Ywhae, Ywhah, Ywhag) binds Cdc25b/Cdc25c.
- The complex of Bub1b + Mad2l1/Mad2l2 + Bub3 inhibits Anapc1 group (Anapc1, Anapc2, Cdc27, Anapc4, Anapc5, Cdc16, Anapc7, Cdc23, Anapc10, Anapc11, Cdc26, Anapc13, Anapc15, Anapc16).
- The complex of Cdc20 + Anapc1 group inhibits Pttg1/114704598 [PTTG]/114707294 [PTTG] by ubiquitination.
- The complex of Cdc20 + Anapc1 group indirectly activates the complex of Fzr1 + Anapc1 group.
- Pttg1/114704598 [PTTG]/114707294 [PTTG] inhibits Espl1.
- Espl1 inhibits the complex of Smc3 + Stag1/Stag2 + Rad21 + Smc1a/Smc1b.
- The complex of Fzr1 + Anapc1 group inhibits Plk1 group (Plk1, 114688632 [PLK1], 114688873 [PLK1], 114700602 [PLK1]) by ubiquitination.
- Plk1 group activates Cdc25b/Cdc25c by phosphorylation.
- Plk1 group inhibits Pkmyt1 by phosphorylation.
- Pkmyt1 inhibits Cdk1 by phosphorylation.
- The complex of Cdk7 + Ccnh activates Cdk1 and Cdk2 by phosphorylation.
- The complex of Cdk1 + Ccna1/Ccna2 phosphorylates Rb1.
- The complex of Cdk1 + Ccnb1/Ccnb2/Ccnb3 activates Plk1 group by phosphorylation.
- The complex of Skp1 group + Skp2/114681382 [SKP2] inhibits the complex of Cdk2 + Ccne2/Ccne1 by ubiquitination.
- Abl1 binds Rb1.
- Hdac2/Hdac1/114683075 [HDAC1_2] binds Rb1.
- Wee2/Wee1 inhibits Cdk1 by phosphorylation.
- The complex of Fbxo5 + Anapc1 group inhibits Fzr1.
- Cdc14a/Cdc14b activates the complex of Fzr1 + Anapc1 group by dephosphorylation.
- Tp53 represses expression of Cdkn1a.
- Cdkn1a indirectly inhibits Fbxo5.

Genes:
- Anapc11 (114680630): anaphase-promoting complex subunit 11 [K03358]
- Pkmyt1 (114680782): membrane-associated tyrosine- and threonine-specific cdc2-inhibitory kinase [K06633; EC 2.7.11.1]
- Cdc45 (114680990): cell division control protein 45 homolog [K06628]
- E2f4 (114681033): transcription factor E2F4 [K04682]
- Mcm2 (114681073): DNA replication licensing factor MCM2 [K02540; EC 5.6.2.3]
- 114681382: F-box and leucine-rich repeat protein 1 (S-phase kinase-associated protein 2) [K03875]
- Mcm5 (114681395): DNA replication licensing factor MCM5 [K02209; EC 5.6.2.3]
- Cdk2 (114681779): cyclin-dependent kinase 2 isoform X1 [K02206; EC 2.7.11.22]
- Rbl1 (114681841): retinoblastoma-like protein 1 [K04681]
- Ppp2r5b (114682088): serine/threonine-protein phosphatase 2A 56 kDa regulatory subunit beta isoform [K11584]
- 114682110: sororin [K17390]
- 114682397: serine/threonine-protein kinase TTK/MPS1 [K08866; EC 2.7.12.1]
- 114682856: MAternally affected uncoordination [K11266]
- Ppp2ca (114683042): serine/threonine-protein phosphatase 2A catalytic subunit alpha isoform [K04382; EC 3.1.3.16]
- Skp1 (114683050): S-phase kinase-associated protein 1 [K03094]
- 114683075: histone deacetylase 1/2 [K06067; EC 3.5.1.98]
- Smc1a (114683382): structural maintenance of chromosomes protein 1A isoform X2 [K06636]
- Ppp2r5e (114683665): serine/threonine-protein phosphatase 2A 56 kDa regulatory subunit epsilon isoform isoform X1 [K11584]
- Cdc26 (114683729): anaphase-promoting complex subunit CDC26 [K03359]
- Chek1 (114684003): serine/threonine-protein kinase Chk1 [K02216; EC 2.7.11.1]
- Wee2 (114684461): wee1-like protein kinase 2 [K06632; EC 2.7.11.1]
- Mcm7 (114685024): DNA replication licensing factor MCM7 isoform X1 [K02210; EC 5.6.2.3]
- Mad1l1 (114685117): LOW QUALITY PROTEIN: mitotic spindle assembly checkpoint protein MAD1 [K06679]
- Tgfb1 (114685302): transforming growth factor beta-1 proprotein [K13375]
- 114685972: serine/threonine-protein kinase Chk2 isoform X1 [K06641; EC 2.7.11.1]
- 114686151: N-acetyltransferase [K11268; EC 2.3.1.-]
- 114686690: MAternally affected uncoordination [K11266]
- Ppp2r1a (114686858): serine/threonine-protein phosphatase 2A 65 kDa regulatory subunit A alpha isoform [K03456]
- Ppp2r5a (114687192): LOW QUALITY PROTEIN: serine/threonine-protein phosphatase 2A 56 kDa regulatory subunit alpha isoform [K11584]
- 114687390: origin recognition complex subunit 6-like [K02608]
- Dbf4 (114687657): protein DBF4 homolog A isoform X1 [K06629]
- Cdk6 (114688249): cyclin-dependent kinase 6 [K02091; EC 2.7.11.22]
- Gadd45b (114688301): growth arrest and DNA damage-inducible protein GADD45 beta [K04402]
- Fzr1 (114688374): fizzy-related protein homolog [K03364]
- 114688632: polo-like kinase 1 [K06631; EC 2.7.11.21]
- 114688796: protein CASC5 [K11542]
- 114688873: polo-like kinase 1 [K06631; EC 2.7.11.21]
- Gadd45g (114689482): growth arrest and DNA damage-inducible protein GADD45 gamma [K04402]
- Pttg1 (114689839): securin [K06635]
- Smad4 (114690183): mothers against decapentaplegic homolog 4 isoform X1 [K04501]
- Ppp2r1b (114690258): serine/threonine-protein phosphatase 2A 65 kDa regulatory subunit A beta isoform isoform X2 [K03456]
- Atm (114690277): serine-protein kinase ATM [K04728; EC 2.7.11.1]
- Ccnb2 (114690838): G2/mitotic-specific cyclin-B2 [K21770]
- Anapc4 (114690903): anaphase-promoting complex subunit 4 [K03351]
- Atr (114690969): serine/threonine-protein kinase ATR isoform X1 [K06640; EC 2.7.11.1]
- Tfdp2 (114690972): transcription factor Dp-2 isoform X1 [K09392]
- Ywhae (114691442): 14-3-3 protein epsilon isoform X1 [K06630]
- Smad3 (114691539): mothers against decapentaplegic homolog 3 [K23605]
- 114691743: transcriptional regulator ATRX [K10779]
- Cdc7 (114691813): cell division cycle 7-related protein kinase [K02214; EC 2.7.11.1]
- Plk1 (114692205): serine/threonine-protein kinase PLK1 [K06631; EC 2.7.11.21]
- Rad21 (114692254): double-strand-break repair protein rad21 homolog [K06670]
- Mcm3 (114692349): DNA replication licensing factor MCM3 [K02541; EC 5.6.2.3]
- Ywhab (114692606): 14-3-3 protein beta/alpha [K16197]
- Bub3 (114692615): mitotic checkpoint protein BUB3 [K02180]
- Anapc2 (114692776): anaphase-promoting complex subunit 2 [K03349]
- Tp53 (114693171): cellular tumor antigen p53 [K04451]
- Aurkb (114693236): aurora kinase B isoform X1 [K11479; EC 2.7.11.1]
- Mdm2 (114693314): E3 ubiquitin-protein ligase Mdm2 isoform X1 [K06643; EC 2.3.2.27]
- Anapc13 (114693536): anaphase-promoting complex subunit 13 [K12456]
- Stag1 (114693545): cohesin subunit SA-1 isoform X1 [K06671]
- Ywhah (114694046): 14-3-3 protein eta [K16198]
- Cdkn1c (114694167): cyclin-dependent kinase inhibitor 1C isoform X1 [K09993]
- Rbx1 (114694298): E3 ubiquitin-protein ligase RBX1 [K03868; EC 2.3.2.32]
- Ep300 (114694299): histone acetyltransferase p300 isoform X1 [K04498; EC 2.3.1.48]
- Ccnd1 (114694498): G1/S-specific cyclin-D1 isoform X2 [K04503]
- Rbl2 (114694542): retinoblastoma-like protein 2 isoform X1 [K16332]
- Ccne2 (114694576): G1/S-specific cyclin-E2 isoform X1 [K06626]
- Mtbp (114694833): mdm2-binding protein [K26116]
- Smad2 (114694883): mothers against decapentaplegic homolog 2 [K04500]
- Cdkn2d (114695221): cyclin-dependent kinase 4 inhibitor D [K06623]
- Orc3 (114695441): origin recognition complex subunit 3 isoform X2 [K02605]
- Ccna1 (114695883): cyclin-A1 [K06627]
- Trip13 (114696095): pachytene checkpoint protein 2 homolog [K22399]
- Ticrr (114696169): treslin [K26117]
- Ddx11 (114696313): ATP-dependent DNA helicase DDX11 isoform X1 [K11273; EC 5.6.2.7]
- Ndc80 (114696419): kinetochore protein NDC80 homolog isoform X1 [K11547]
- Espl1 (114696628): separin [K02365; EC 3.4.22.49]
- Hdac2 (114696875): histone deacetylase 2 [K06067; EC 3.5.1.98]
- Mcm6 (114696962): DNA replication licensing factor MCM6 [K02542; EC 5.6.2.3]
- Smc3 (114697047): structural maintenance of chromosomes protein 3 isoform X1 [K06669]
- E2f2 (114697224): transcription factor E2F2 isoform X1 [K09389]
- Ttk (114697267): dual specificity protein kinase TTK isoform X1 [K08866; EC 2.7.12.1]
- Nipbl (114697355): nipped-B-like protein isoform X1 [K06672]
- Skp2 (114697360): S-phase kinase-associated protein 2 isoform X1 [K03875]
- Tgfb3 (114697904): transforming growth factor beta-3 proprotein [K13377]
- Cul1 (114698005): cullin-1 [K03347]
- Esco1 (114698170): LOW QUALITY PROTEIN: N-acetyltransferase ESCO1 [K11268; EC 2.3.1.-]
- Tgfb2 (114698210): transforming growth factor beta-2 proprotein isoform X1 [K13376]
- 114698354: cyclin-dependent kinase inhibitor 2B [K04685]
- 114698355: cyclin-dependent kinase inhibitor 2A [K06621]
- Ppp2cb (114698498): serine/threonine-protein phosphatase 2A catalytic subunit beta isoform [K04382; EC 3.1.3.16]
- Cdk1 (114698532): cyclin-dependent kinase 1 [K02087; EC 2.7.11.22, 2.7.11.23]
- Rb1 (114698792): retinoblastoma-associated protein isoform X1 [K06618]
- Ywhaq (114698856): 14-3-3 protein theta [K16197]
- Ccne1 (114698889): G1/S-specific cyclin-E1 isoform X1 [K06626]
- Pds5b (114699162): sister chromatid cohesion protein PDS5 homolog B isoform X2 [K11267]
- Smc1b (114699196): structural maintenance of chromosomes protein 1B [K06636]
- Wapl (114699328): wings apart-like protein homolog isoform X1 [K25163]
- 114699340: S-phase kinase-associated protein 1 [K03094]
- Cdc25b (114699513): M-phase inducer phosphatase 2 [K05866; EC 3.1.3.48]
- Pcna (114699526): proliferating cell nuclear antigen [K04802]
- Orc4 (114700566): origin recognition complex subunit 4 isoform X1 [K02606]
- 114700602: polo-like kinase 1 [K06631; EC 2.7.11.21]
- Zbtb17 (114700870): LOW QUALITY PROTEIN: zinc finger and BTB domain-containing protein 17 [K10500]
- Mad2l1 (114700919): mitotic spindle assembly checkpoint protein MAD2A [K02537]
- Gadd45a (114700921): growth arrest and DNA damage-inducible protein GADD45 alpha [K04402]
- Cdt1 (114700974): DNA replication factor Cdt1 [K10727]
- E2f3 (114701050): transcription factor E2F3 isoform X1 [K06620]
- Cdc16 (114701233): cell division cycle protein 16 homolog isoform X1 [K03353]
- Tfdp1 (114701239): transcription factor Dp-1 isoform X1 [K04683]
- Ccnd2 (114701440): G1/S-specific cyclin-D2 [K10151]
- Gsk3b (114701479): glycogen synthase kinase-3 beta isoform X1 [K03083; EC 2.7.11.26]
- Stag2 (114701518): cohesin subunit SA-2 isoform X1 [K06671]
- Anapc10 (114701641): anaphase-promoting complex subunit 10 [K03357]
- Myc (114701991): myc proto-oncogene protein [K04377]
- Pds5a (114702024): sister chromatid cohesion protein PDS5 homolog A [K11267]
- Cdc27 (114702279): cell division cycle protein 27 homolog isoform X1 [K03350]
- Ppp2r5c (114703087): serine/threonine-protein phosphatase 2A 56 kDa regulatory subunit gamma isoform isoform X1 [K11584]
- Ywhaz (114703643): 14-3-3 protein zeta/delta [K16197]
- Abl1 (114703784): tyrosine-protein kinase ABL1 isoform X1 [K06619; EC 2.7.10.2]
- Ccnb1 (114703855): G2/mitotic-specific cyclin-B1 [K05868]
- Cdk7 (114703858): cyclin-dependent kinase 7 isoform X1 [K02202; EC 2.7.11.22, 2.7.11.23]
- E2f5 (114704095): transcription factor E2F5 isoform X1 [K04682]
- Orc2 (114704522): origin recognition complex subunit 2 isoform X1 [K02604]
- Anapc5 (114704554): anaphase-promoting complex subunit 5 isoform X1 [K03352]
- Anapc7 (114704561): anaphase-promoting complex subunit 7 isoform X3 [K03354]
- 114704598: securin [K06635]
- Knl1 (114704599): LOW QUALITY PROTEIN: kinetochore scaffold 1 [K11542]
- Anapc16 (114704732): anaphase-promoting complex subunit 16 isoform X1 [K25229]
- Cdk4 (114704814): cyclin-dependent kinase 4 [K02089; EC 2.7.11.22]
- Atrx (114704881): transcriptional regulator ATRX isoform X1 [K10779]
- Cdc25c (114705113): M-phase inducer phosphatase 3 isoform X1 [K05867; EC 3.1.3.48]
- Cdc23 (114705117): cell division cycle protein 23 homolog [K03355]
- Cdc25a (114705236): M-phase inducer phosphatase 1 isoform X1 [K06645; EC 3.1.3.48]
- Ppp2r5d (114705315): serine/threonine-protein phosphatase 2A 56 kDa regulatory subunit delta isoform isoform X1 [K11584]
- Ccnd3 (114705331): G1/S-specific cyclin-D3 isoform X1 [K10152]
- Mad2l1bp (114705364): MAD2L1-binding protein [K26093]
- Hdac1 (114705645): histone deacetylase 1 [K06067; EC 3.5.1.98]
- Bub1b (114705912): mitotic checkpoint serine/threonine-protein kinase BUB1 beta [K06637; EC 2.7.11.1]
- Sfn (114706000): 14-3-3 protein sigma [K06644]
- Cdkn1a (114706157): cyclin-dependent kinase inhibitor 1 [K06625]
- Cdkn2c (114706541): cyclin-dependent kinase 4 inhibitor C [K06622]
- E2f1 (114706553): LOW QUALITY PROTEIN: transcription factor E2F1 [K17454]
- Anapc15 (114706596): anaphase-promoting complex subunit 15 isoform X2 [K25228]
- Cdc6 (114706956): cell division control protein 6 homolog isoform X1 [K02213]
- Ccna2 (114707180): cyclin-A2 [K06627]
- 114707186: E3 ubiquitin-protein ligase RBX1-like [K03868; EC 2.3.2.32]
- 114707294: securin [K06635]
- Esco2 (114707295): N-acetyltransferase ESCO2 [K11268; EC 2.3.1.-]
- Cdc14a (114707413): dual specificity protein phosphatase CDC14A isoform X1 [K06639; EC 3.1.3.16, 3.1.3.48]
- Sgo1 (114707461): shugoshin 1 [K11580]
- Fbxo5 (114707485): F-box only protein 5 [K10292]
- Orc1 (114707615): origin recognition complex subunit 1 isoform X1 [K02603]
- Orc5 (114707995): origin recognition complex subunit 5 isoform X1 [K02607]
- Cdc14b (114708425): dual specificity protein phosphatase CDC14B isoform X2 [K06639; EC 3.1.3.16, 3.1.3.48]
- Hdac8 (114708647): histone deacetylase 8 [K11405; EC 3.5.1.98]
- Cdc20 (114709350): cell division cycle protein 20 homolog [K03363]
- Prkdc (114709460): DNA-dependent protein kinase catalytic subunit isoform X1 [K06642; EC 2.7.11.1]
- Mcm4 (114709462): DNA replication licensing factor MCM4 [K02212; EC 5.6.2.3]
- Anapc1 (114709522): anaphase-promoting complex subunit 1 isoform X1 [K03348]
- Bub1 (114709524): mitotic checkpoint serine/threonine-protein kinase BUB1 isoform X2 [K02178; EC 2.7.11.1]
- Mad2l2 (114709647): mitotic spindle assembly checkpoint protein MAD2B isoform X3 [K13728]
- Orc6 (114709956): origin recognition complex subunit 6 [K02608]
- Ccnb3 (114709997): G2/mitotic-specific cyclin-B3 [K21771]
- Ywhag (114710296): 14-3-3 protein gamma [K16198]
- Cdkn1b (114710338): cyclin-dependent kinase inhibitor 1B [K06624]
- Wee1 (114710459): wee1-like protein kinase [K06632; EC 2.7.11.1]
- Ccnh (114710512): cyclin-H [K06634]
- Crebbp (114710614): E1A/CREB-binding protein [K04498; EC 2.3.1.48]

Name of this pathway: Cell cycle - Peromyscus leucopus (white-footed mouse)
KEGG pathway pleu04110
Class: Cellular Processes > Cell growth and death

Mitotic cell cycle progression is accomplished through a reproducible sequence of events, DNA replication (S phase) and mitosis (M phase) separated temporally by gaps known as G1 and G2 phases. Cyclin-dependent kinases (CDKs) are key regulatory enzymes, each consisting of a catalytic CDK subunit and an activating cyclin subunit. CDKs regulate the cell's progression through the phases of the cell cycle by modulating the activity of key substrates. Downstream targets of CDKs include transcription factor E2F and its regulator Rb. Precise activation and inactivation of CDKs at specific points in the cell cycle are required for orderly cell division. Cyclin-CDK inhibitors (CKIs), such as p16Ink4a, p15Ink4b, p27Kip1, and p21Cip1, are involved in the negative regulation of CDK activities, thus providing a pathway through which the cell cycle is negatively regulated. Eukaryotic cells respond to DNA damage by activating signaling pathways that promote cell cycle arrest and DNA repair. In response to DNA damage, the checkpoint kinase ATM phosphorylates and activates Chk2, which in turn directly phosphorylates and activates p53 tumor suppressor protein. p53 and its transcriptional targets play an important role in both G1 and G2 checkpoints. ATR-Chk1-mediated protein degradation of Cdc25A protein phosphatase is also a mechanism conferring intra-S-phase checkpoint activation.

Related pathways:
- DNA replication; MAPK signaling pathway; Ubiquitin mediated proteolysis; Apoptosis
